# Clade-specific metabolism > Brassicaceae > glucosinolate biosynthesis > secondary modifications > benzoyl-CoA ligase (BZO1)

Organism: Magnolia biondii
Source: MapMan bin assignment (PLAZA 5.0)

Genes assigned to this bin (2):
- MBI06_g04306_MAGBIO
- MBI06_g28830_MAGBIO

Identifier: 30.1.1.10.5
Parent bin: Clade-specific metabolism > Brassicaceae > glucosinolate biosynthesis > secondary modifications
